Organism: Punica granatum
Source: MapMan bin assignment (PLAZA 5.0)

Genes assigned to this bin (1):
- PGR042G3035

MapMan bin: Protein biosynthesis > translation termination > ribosome recycling factor (RLI/ABCE)
Identifier: 17.6.1
Parent bin: Protein biosynthesis > translation termination
